Organism: Erysipelothrix larvae. Proteins placed by automatic annotation (unreviewed entries).

Sub-pathway: sn-glycerol 3-phosphate from glycerol
Step 1 of 1: glycerol kinase (EC 2.7.1.30). Genes: glpK (AOC36_10125, A0A0X8H1F2)
  glycerol + ATP = sn-glycerol 3-phosphate + ADP + H(+) [RHEA:21644]

Pathway: glycerol degradation via glycerol kinase pathway (polyol metabolism) in Erysipelothrix larvae.
